A KEGG organism pathway
Organism: Curtobacterium flaccumfaciens pv. flaccumfaciens P990 (Prokaryotes > Bacteria > Actinomycetota > Curtobacterium)
The steps and any description are KEGG's general ones. This genome's genes are matched to them by orthology.

Genes:
GBG65_11310: DNA polymerase III subunit epsilon [K02342; EC 2.7.7.7]
GBG65_15255: 3'-5' exonuclease [K02342; EC 2.7.7.7]
dnaE (GBG65_17540): DNA polymerase III subunit alpha [K02337; EC 2.7.7.7]
GBG65_00830: DNA polymerase III subunit delta' [K02341; EC 2.7.7.7]
GBG65_17410: DNA polymerase III subunit delta [K02340; EC 2.7.7.7]
dnaN (GBG65_06780): DNA polymerase III subunit beta [K02338; EC 2.7.7.7]
dnaB (GBG65_06680): replicative DNA helicase [K02314; EC 5.6.2.3]
GBG65_17255: DNA primase [K02316; EC 2.7.7.101]
GBG65_06695: single-stranded DNA-binding protein [K03111]
GBG65_20300: single-stranded DNA-binding protein [K03111]
GBG65_03950: ribonuclease HI [K03469; EC 3.1.26.4]
GBG65_13955: ribonuclease HII [K03470; EC 3.1.26.4]
polA (GBG65_15020): DNA polymerase I [K02335; EC 2.7.7.7]
ligA (GBG65_11815): NAD-dependent DNA ligase LigA [K01972; EC 6.5.1.2]

This pathway is DNA replication - Curtobacterium flaccumfaciens pv. flaccumfaciens P990.
KEGG pathway cqf03030
Class: Genetic Information Processing > Replication and repair
